MapMan bin: Lipid metabolism > glycerolipid metabolism > glycerolipid degradation > triacylglycerol lipase activities > diacyl-/triacylglycerol lipase activities > lipase *(ATGL)
Species: Solanum tuberosum
Database: MapMan bin assignment (Mercator4 v7, UniTato)
Identifier: 5.2.11.1.2.4
Parent bin: Lipid metabolism > glycerolipid metabolism > glycerolipid degradation > triacylglycerol lipase activities > diacyl-/triacylglycerol lipase activities

Genes assigned to this bin (1):
- Soltu.DM.01G043260
